AGORA2 Lachnobacterium bovis S1b: Plant polysaccharide degradation
Organism: Lachnobacterium bovis S1b
5 reactions and 5 genes.
Reactions are grouped by the subsystem they have in other AGORA2 strains.

1. arabinotriose arabinosidase (ARABASE3e), EC 3.2.1.55
   Arabinotriose + 2 H2O → 3 L-arabinose  (extracellular)
   Genes: Lachnobacterium_bovis_S1b__.RAST.CDS.2083

2. a-galactosidase (stachyose) (STYSGH), EC 3.2.1.22
   H2O + Stachyose ⇌ D-Galactose + Raffinose  (cytoplasm)
   Genes: Lachnobacterium_bovis_S1b__.RAST.CDS.650

3. Raffinose galactohydrolase (RAFGH), EC 3.2.1.22
   H2O + Raffinose → D-Galactose + Sucrose  (cytoplasm)
   Genes: Lachnobacterium_bovis_S1b__.RAST.CDS.650

4. raffinose hydrolyzing enzyme (RAFH), EC 3.2.1.26
   H2O + Raffinose → D-Fructose + Melibiose  (cytoplasm)
   Genes: Lachnobacterium_bovis_S1b__.RAST.CDS.816 or Lachnobacterium_bovis_S1b__.RAST.CDS.1948 or Lachnobacterium_bovis_S1b__.RAST.CDS.1846

5. a-galactosidase (melibiose) (GALS3), EC 3.2.1.22
   H2O + Melibiose → D-Galactose + D-glucose  (cytoplasm)
   Genes: Lachnobacterium_bovis_S1b__.RAST.CDS.650